Organism: Yarrowia lipolytica CLIB122. Proteins placed by automatic annotation (unreviewed entries).

Sub-pathway: dimethylallyl diphosphate from isopentenyl diphosphate
Step 1 of 1: isopentenyl-diphosphate Delta-isomerase (EC 5.3.3.2). Genes: YALI0_F04015g (Q6C2Y8)
  isopentenyl diphosphate = dimethylallyl diphosphate [RHEA:23284]

Pathway: dimethylallyl diphosphate biosynthesis (isoprenoid biosynthesis) in Yarrowia lipolytica CLIB122.
